Inorganic Ion Transport and Metabolism in Listeria fleischmannii subsp coloradonensis TTU M1 001
Subsystem of EMBL GEMs Listeria fleischmannii subsp coloradonensis TTU M1 001, a genome-scale metabolic model of Listeria fleischmannii subsp coloradonensis TTU M1 001. It holds 30 reactions and 9 genes.
The model file names no subsystems; reactions are grouped by the subsystem or pathway that their identifiers have in BiGG, VMH, KEGG or MetaCyc, so a group may be only a fragment of its pathway.

- 4 Cu+ + 4 H+ + O2 -> 4 Cu2+ + 2 H2O in the periplasm. Cuprous Oxidase (Cu+1) (EC 1.16.3), encoded by WP_007547580.1.
- Cu2+ [periplasm] -> Cu2+ [cytosol]. Copper transport in via permease (no H+), encoded by WP_007546260.1.
- ATP [cytosol] + Cu2+ [cytosol] + H2O [cytosol] -> ADP [cytosol] + H+ [cytosol] + Phosphate [cytosol] + Cu2+ [periplasm]. Copper (Cu+2) ABC transporter (periplasm) (EC 3.6.3.4), encoded by WP_007545322.1.
- ATP [cytosol] + H2O [cytosol] + Hg2+ [cytosol] -> ADP [cytosol] + H+ [cytosol] + Phosphate [cytosol] + Hg2+ [periplasm]. Mercury (Hg+2) ABC transporter (periplasm), encoded by WP_007545322.1.
- Hg2+ [cytosol] + H+ [periplasm] -> H+ [cytosol] + Hg2+ [periplasm]. Mercury (Hg+2) transport out via proton antiport (periplasm), encoded by WP_007542930.1.
- Potassium [cytosol] + H+ [periplasm] -> H+ [cytosol] + Potassium [periplasm]. Potassium transport out via proton antiport (periplasm), encoded by WP_007546264.1.
- ATP [cytosol] + H2O [cytosol] + Magnesium [periplasm] -> ADP [cytosol] + H+ [cytosol] + Magnesium [cytosol] + Phosphate [cytosol]. Magnesium (Mg+2) ABC transporter (ubtake, periplasm) (EC 3.6.3.2), encoded by WP_007543154.1 or WP_007547467.1.
- Sodium [cytosol] + H+ [periplasm] -> H+ [cytosol] + Sodium [periplasm]. Sodium transport out via proton antiport (cytoplasm to periplasm), encoded by WP_007546264.1.
- Ammonium [periplasm] <-> Ammonium [cytosol]. Ammonia reversible transport (periplasm), spontaneous (no gene).
- H+ [periplasm] + Nitrite [periplasm] <-> H+ [cytosol] + Nitrite [cytosol]. Nitrite transport in via proton symport, reversible (periplasm), no gene assigned.
- O2 [periplasm] <-> O2 [cytosol]. O2 transport via diffusion (periplasm), spontaneous (no gene).
- ATP [cytosol] + Cadmium [cytosol] + H2O [cytosol] -> ADP [cytosol] + H+ [cytosol] + Phosphate [cytosol] + Cadmium [periplasm]. Cadmium (Cd+2) ABC transporter (periplasm) (EC 3.6.3.46), encoded by WP_007545322.1.
- Cadmium [periplasm] -> Cadmium [cytosol]. Cadmium (+2) transport in via permease (no H+), encoded by WP_007546260.1.
- Cadmium [cytosol] + H+ [periplasm] -> H+ [cytosol] + Cadmium [periplasm]. Cadmium (Cd+2) transport out via proton antiport (periplasm), encoded by WP_007542930.1.
- ATP [cytosol] + Co2+ [cytosol] + H2O [cytosol] -> ADP [cytosol] + H+ [cytosol] + Phosphate [cytosol] + Co2+ [periplasm]. Cobalt (Co+2) ABC transporter (periplasm), encoded by WP_007545322.1.
- Co2+ [periplasm] -> Co2+ [cytosol]. Cobalt transport in via permease (no H+), encoded by WP_007546260.1.
- Co2+ [cytosol] + H+ [periplasm] -> H+ [cytosol] + Co2+ [periplasm]. Cobalt (Co+2) transport out via proton antiport (periplasm), encoded by WP_007542930.1.
- ATP [cytosol] + H2O [cytosol] + Fe2+ [periplasm] -> ADP [cytosol] + Fe2+ [cytosol] + H+ [cytosol] + Phosphate [cytosol]. Iron (II) transport via ABC system (periplasm), encoded by WP_007473428.1 or WP_007544033.1.
- Fe2+ [cytosol] + H+ [periplasm] -> H+ [cytosol] + Fe2+ [periplasm]. Iron (Fe+2) transport out via proton antiport (periplasm), encoded by WP_007542930.1.
- Fe2+ [periplasm] -> Fe2+ [cytosol]. Iron (+2) transport in via permease (no H+), encoded by WP_007546260.1.
- 4 Fe2+ + 4 H+ + O2 -> 4 Fe3+ + 2 H2O in the periplasm. Ferroxidase (EC 1.16.3.1), encoded by WP_007547580.1.
- ATP [cytosol] + H2O [cytosol] + Fe3+ [periplasm] -> ADP [cytosol] + Fe3+ [cytosol] + H+ [cytosol] + Phosphate [cytosol]. Iron (III) transport via ABC system (periplasm to cytoplasm) (EC 3.6.3.30), no gene assigned.
- Mn2+ [cytosol] + H+ [periplasm] -> H+ [cytosol] + Mn2+ [periplasm]. Manganese (Mn+2) transport out via proton antiport (periplasm), encoded by WP_007542930.1.
- Mn2+ [periplasm] -> Mn2+ [cytosol]. Manganese transport in via permease (no H+), encoded by WP_007546260.1.
- ATP [cytosol] + H2O [cytosol] + Nickel [cytosol] -> ADP [cytosol] + H+ [cytosol] + Phosphate [cytosol] + Nickel [periplasm]. Nickle (Ni+2) ABC transporter (periplasm) (EC 3.6.3.24), encoded by WP_007545322.1.
- Nickel [periplasm] -> Nickel [cytosol]. Nickel (+2) transport in via permease (no H+), no gene assigned.
- Nickel [cytosol] + H+ [periplasm] -> H+ [cytosol] + Nickel [periplasm]. Nickle (Ni+2) transport out via proton antiport (periplasm), encoded by WP_007542930.1.
- ATP [cytosol] + H2O [cytosol] + Zinc [cytosol] -> ADP [cytosol] + H+ [cytosol] + Phosphate [cytosol] + Zinc [periplasm]. Zinc (Zn+2) ABC transporter, efflux (periplasm) (EC 3.6.3.5), encoded by WP_007545322.1.
- Zinc [periplasm] -> Zinc [cytosol]. Zinc transport in via permease (no H+), encoded by WP_007546260.1.
- Zinc [cytosol] + H+ [periplasm] -> H+ [cytosol] + Zinc [periplasm]. Zinc (Zn+2) transport out via proton antiport (periplasm), encoded by WP_007542930.1.

Genes: WP_007545322.1, WP_007542930.1, WP_007546260.1, WP_007547580.1, WP_007473428.1, WP_007544033.1, WP_007546264.1, WP_007543154.1, WP_007547467.1